Cell cycle organisation > DNA replication > initiation > CDC45-recruitment factor (MCM10)
Trochodendron aralioides, MapMan bin assignment (PLAZA 5.0)

Identifier: 13.2.2.3
Parent bin: Cell cycle organisation > DNA replication > initiation

Genes assigned to this bin (1):
- TAR628G1195
